Isopentenyl diphosphate biosynthesis via DXP pathway in [Clostridium] clostridioforme 90A6

Class: Isoprenoid biosynthesis. Proteins placed by automatic annotation (unreviewed entries).

Sub-pathway: isopentenyl diphosphate from 1-deoxy-D-xylulose 5-phosphate
Step 1 of 6: 1-deoxy-D-xylulose-5-phosphate reductoisomerase (EC 1.1.1.267). Genes: dxr (HMPREF1083_00229, R0D7B6)
  2-C-methyl-D-erythritol 4-phosphate + NADP(+) = 1-deoxy-D-xylulose 5-phosphate + NADPH + H(+) [RHEA:13717]
Step 2 of 6: 2-C-methyl-D-erythritol 4-phosphate cytidylyltransferase (EC 2.7.7.60). Genes: ispD (HMPREF1083_03444, R0CYL9)
  2-C-methyl-D-erythritol 4-phosphate + CTP + H(+) = 4-CDP-2-C-methyl-D-erythritol + diphosphate [RHEA:13429]
Step 3 of 6: 4-(cytidine 5'-diphospho)-2-C-methyl-D-erythritol kinase (EC 2.7.1.148). Genes: ispE (HMPREF1083_01750, R0D9L6)
  4-CDP-2-C-methyl-D-erythritol + ATP = 4-CDP-2-C-methyl-D-erythritol 2-phosphate + ADP + H(+) [RHEA:18437]
Step 4 of 6: 2-C-methyl-D-erythritol 2,4-cyclodiphosphate synthase (EC 4.6.1.12). Genes: ispF (HMPREF1083_02256, R0BPN3)
  4-CDP-2-C-methyl-D-erythritol 2-phosphate = 2-C-methyl-D-erythritol 2,4-cyclic diphosphate + CMP [RHEA:23864]
Step 5 of 6: (E)-4-hydroxy-3-methylbut-2-enyl-diphosphate synthase (flavodoxin) (EC 1.17.7.3). Genes: ispG (HMPREF1083_00227, R0BXJ4)
  (2E)-4-hydroxy-3-methylbut-2-enyl diphosphate + oxidized [flavodoxin] + H2O + 2 H(+) = 2-C-methyl-D-erythritol 2,4-cyclic diphosphate + reduced [flavodoxin] [RHEA:43604]
Step 6 of 6: 4-hydroxy-3-methylbut-2-enyl diphosphate reductase (EC 1.17.7.4). Genes: ispH (HMPREF1083_00670, R0BTK3)
  isopentenyl diphosphate + 2 oxidized [2Fe-2S]-[ferredoxin] + H2O = (2E)-4-hydroxy-3-methylbut-2-enyl diphosphate + 2 reduced [2Fe-2S]-[ferredoxin] + 2 H(+) [RHEA:24488]
  dimethylallyl diphosphate + 2 oxidized [2Fe-2S]-[ferredoxin] + H2O = (2E)-4-hydroxy-3-methylbut-2-enyl diphosphate + 2 reduced [2Fe-2S]-[ferredoxin] + 2 H(+) [RHEA:24825]
